Organism: Acer truncatum
Source: MapMan bin assignment (PLAZA 5.0)

Subgroup 1 (3):
Atru.chr5.2673 Atru.chr3.3080 Atru.chr3.3090

Subgroup 2 (1):
Atru.chr5.790

MapMan bin: Protein modification > phosphorylation > TKL protein kinase superfamily > URK kinase families
Identifier: 18.4.1.29
Parent bin: Protein modification > phosphorylation > TKL protein kinase superfamily
Child terms with annotated genes: Protein modification > phosphorylation > TKL protein kinase superfamily > URK kinase families > protein kinase (URK-1) (3); Protein modification > phosphorylation > TKL protein kinase superfamily > URK kinase families > protein kinase (URK-3) (1)
